Phenylpropanoid biosynthesis in unclassified Acidaminococcaceae (metagenomic species pangenome msp_0119)
Subsystem of Gut microbiome atlas model msp_0119, a genome-scale metabolic model of unclassified Acidaminococcaceae (metagenomic species pangenome msp_0119). It holds 4 reactions.
The model file names no subsystems; reactions are grouped by the subsystem or pathway that their identifiers have in BiGG, VMH, KEGG or MetaCyc, so a group may be only a fragment of its pathway.

- H+ + 4-Coumarate => CO2 + 4-Vinylphenol in the cytosol. phenylacrylic acid decarboxylase (EC 4.1.1.-), no gene assigned.
- H+ + Caffeate => CO2 + 3,4-Dihydroxystyrene in the cytosol. rxn02415 (EC 4.1.1.-), no gene assigned.
- H2O + beta-D-Glucosyl-2-coumarinate => D-Glucose + 2-Coumarinate in the cytosol. beta-D-Glucosyl-2-coumarinate glucohydrolase (EC 3.2.1.21), no gene assigned.
- S-Adenosyl-L-methionine + 5-Hydroxyferuloyl-CoA <=> S-Adenosyl-homocysteine + H+ + Sinapoyl-CoA in the cytosol. S-adenosyl-L-methionine:caffeoyl-CoA 3-O-methyltransferase (EC 2.1.1.104), no gene assigned.